Pathway: Selenocompound metabolism - Methanohalophilus mahii
KEGG pathway mmh00450
Organism: Methanohalophilus mahii (Prokaryotes > Archaea > Methanobacteriota > Methanohalophilus)
The steps and any description are KEGG's general ones. This genome's genes are matched to them by orthology.
Class: Metabolism > Metabolism of other amino acids

[Reactions]
L-Selenocysteine => L-Alanine + Hydrogen selenide. L-Selenocysteine + Reduced acceptor <=> Hydrogen selenide + L-Alanine + Acceptor (R03599, EC 4.4.1.16). Catalysed by cysteine desulfurase / selenocysteine lyase: Mmah_1748, Mmah_0265.
Selenate => Adenylyl selenate. ATP + Selenate <=> Diphosphate + Adenylyl selenate (R04929, EC 2.7.7.4). Catalysed by sulfate adenylyltransferase: Mmah_0705.
Selenohomocysteine => L-Selenomethionine. Selenohomocysteine + 5-Methyltetrahydropteroyltri-L-glutamate <=> L-Selenomethionine + Tetrahydropteroyltri-L-glutamate (R09365, EC 2.1.1.14). Catalysed by 5-methyltetrahydropteroyltriglutamate--homocysteine methyltransferase: Mmah_0009.
L-Selenomethionine => Selenomethionyl-tRNA(Met). ATP + L-Selenomethionine + tRNA(Met) <=> AMP + Diphosphate + Selenomethionyl-tRNA(Met) (R04773, EC 6.1.1.10). Catalysed by methionyl-tRNA synthetase: Mmah_0169.
Selenite => Hydrogen selenide. Hydrogen selenide + 3 NADP+ + 3 H2O <=> Selenite + 3 NADPH + 5 H+ (R03596, EC 1.8.1.9). Catalysed by thioredoxin reductase (NADPH): Mmah_1201.
Methylselenic acid => Methaneselenol. 2 NADPH + 2 H+ + Methylselenic acid <=> 2 NADP+ + 2 H2O + Methaneselenol (R09372, EC 1.8.1.9). Catalysed by thioredoxin reductase (NADPH): Mmah_1201.
